# Carbon fixation pathways in prokaryotes - Brevibacillus humidisoli
KEGG pathway bhui00720
Organism: Brevibacillus humidisoli (Prokaryotes > Bacteria > Bacilli > Brevibacillus)
The steps and any description are KEGG's general ones. This genome's genes are matched to them by orthology.
Class: Metabolism > Energy metabolism

Carbon fixation is an important pathway for autotrophs living in various environments. Plants and cyanobacteria fix CO2 as organic compounds using solar energy mainly by the reductive pentose phosphate cycle (also called Calvin cycle, Calvin-Benson cycle, or Calvin-Benson-Bassham cycle). There are, at least, five additional carbon fixation pathways known to exist in autotrophic bacteria and archaea, which differ in reducing compounds, energy source, and oxygen sensitivity of enzymes. (i) The reductive citric acid cycle (Arnon-Buchanan cycle) is found in microaerophiles and anaerobes, such as green sulfur bacteria. In one complete turn of this cycle, four molecules of CO2 are fixed by the enzymes that are sensitive to oxygen, resulting in the production of one molecule of oxaloacetate, which is itself an intermediate of the cycle. (ii) The reductive acetyl-CoA pathway (Wood-Ljungdahl pathway) is found in strictly anaerobic bacteria and archaea (Proteobacteria, Planctomycetes, Spirochaetes, and Euryarchaeota), some of which are methane-forming. A bifunctional enzyme, carbon monoxide dehydrogenase/acetyl-CoA synthase, catalyzes the reactions from CO2 to CO and from CO2 to a methyl group, and then to generate acetyl-CoA. (iii) The 3-hydroxypropionate bicycle is found in some green non-sulphur bacteria of the family Chloroflexaceae. In one complete turn of this bicycle, three molecules of bicarbonate are converted into one molecule of pyruvate. In addition, this bicycle provides the secondary benefit of useful intermediates for biosynthesis: acetyl-CoA, glyoxylate, and succinyl-CoA. (iv) The hydroxypropionate-hydroxybutyrate cycle is found in aerobic Crenarchaeota, Acidianus, Metallosphaera, and Sulfolobales. Some of the intermediates and the carboxylation reactions are the same as in the 3-hydroxypropionate bicycle. One complete turn of this cycle generates two molecules of acetyl-CoA, one of which is reutilized in the the cycle and the other is removed for cell material biosynthesis. (v) The dicarboxylate-hydroxybutyrate cycle was named after its intermediates: succinate (a kind of dicarboxylate) and hydroxybutyrate. This cycle has been found only in Ignicoccus hospitals, a strictly anaerobic hyperthermophilic archaea. Recent genome study suggests that this cycle may exist in Desulfurococcales (to which Ignicoccus belongs) and Thermoproteales (a taxon close to the origin of archaea). The first half of the cycle, from acetyl-CoA to succinate-CoA, corresponds to the reductive citric acid cycle and the latter half of the cycle, from succinate-CoA to two molecules of acetyl-CoA, corresponds to the hydroxypropionate-hydroxybutyrate cycle.

## Reductive citrate cycle (Arnon-Buchanan cycle) (module M00173, partly present)
(1) Acetyl-CoA => Pyruvate. 2 Reduced ferredoxin + Acetyl-CoA + CO2 + 2 H+ <=> 2 Oxidized ferredoxin + Pyruvate + CoA (R01196, EC 1.2.7.1, 1.2.7.11). Catalysed by pyruvate ferredoxin oxidoreductase alpha subunit: LOK74_16295; pyruvate ferredoxin oxidoreductase gamma subunit: LOK74_16300; 2-oxoglutarate/2-oxoacid ferredoxin oxidoreductase subunit alpha: LOK74_06885; 2-oxoglutarate/2-oxoacid ferredoxin oxidoreductase subunit beta: LOK74_06890.
(2) Pyruvate => Phosphoenolpyruvate. Reaction R00199 or R00206. No gene is listed for this step.
(3) Phosphoenolpyruvate => Oxaloacetate. Reaction R00345. No gene is listed for this step.
* Alternative to steps 2-3: Pyruvate => Oxaloacetate. ATP + Pyruvate + HCO3- <=> ADP + Orthophosphate + Oxaloacetate (R00344, EC 6.4.1.1). Catalysed by pyruvate carboxylase: pyc (LOK74_03685).
(4) Oxaloacetate => (S)-Malate. (S)-Malate + NAD+ <=> Oxaloacetate + NADH + H+ (R00342, EC 1.1.1.37). Catalysed by malate dehydrogenase: mdh (LOK74_03050).
(5) (S)-Malate <=> Fumarate. (S)-Malate <=> Fumarate + H2O (R01082, EC 4.2.1.2). Catalysed by fumarate hydratase, class I: LOK74_11515.
(6) Fumarate <=> Succinate. Quinone + Succinate <=> Hydroquinone + Fumarate (R02164, EC 1.3.5.1). Catalysed by succinate dehydrogenase flavoprotein subunit: sdhA (LOK74_13650); succinate dehydrogenase iron-sulfur subunit: sdhB (LOK74_13645); succinate dehydrogenase cytochrome b subunit: LOK74_13655.
(7) Succinate => Succinyl-CoA. ATP + Succinate + CoA <=> ADP + Orthophosphate + Succinyl-CoA (R00405, EC 6.2.1.5). Catalysed by succinyl-CoA synthetase alpha subunit: sucD (LOK74_06340); succinyl-CoA synthetase beta subunit: sucC (LOK74_06335).
(8) Succinyl-CoA => 2-Oxoglutarate. 2 Reduced ferredoxin + Succinyl-CoA + CO2 + 2 H+ <=> 2 Oxidized ferredoxin + 2-Oxoglutarate + CoA (R01197, EC 1.2.7.11, 1.2.7.3). Catalysed by 2-oxoglutarate/2-oxoacid ferredoxin oxidoreductase subunit alpha: LOK74_06885; 2-oxoglutarate/2-oxoacid ferredoxin oxidoreductase subunit beta: LOK74_06890.
(9) 2-Oxoglutarate => Isocitrate. Isocitrate + NADP+ <=> 2-Oxoglutarate + CO2 + NADPH + H+ (R00267, EC 1.1.1.42). Catalysed by isocitrate dehydrogenase: icd (LOK74_03045).
(10) Isocitrate => cis-Aconitate. Isocitrate <=> cis-Aconitate + H2O (R01900, EC 4.2.1.3). Catalysed by aconitate hydratase: acnA (LOK74_14840).
(11) cis-Aconitate => Citrate. Citrate <=> cis-Aconitate + H2O (R01325, EC 4.2.1.3). Catalysed by aconitate hydratase: acnA.
(12) Citrate => (3S)-Citryl-CoA. Reaction R01322. No gene is listed for this step.
(13) (3S)-Citryl-CoA => Oxaloacetate + Acetyl-CoA. Reaction R00354. No gene is listed for this step.

## Further reactions
* Acetyl-CoA => Malonyl-CoA. ATP + Acetyl-CoA + HCO3- <=> ADP + Orthophosphate + Malonyl-CoA (R00742, EC 6.4.1.2). Catalysed by acetyl-CoA carboxylase, biotin carboxylase subunit: accC (LOK74_00665), LOK74_05190, accC (LOK74_10650); acetyl-CoA carboxylase carboxyl transferase subunit alpha: accA (LOK74_03010); acetyl-CoA carboxylase carboxyl transferase subunit beta: accD (LOK74_03005); acetyl-CoA carboxylase biotin carboxyl carrier protein: accB (LOK74_00660), LOK74_05195, accB (LOK74_10655).
* 3-Hydroxypropionyl-CoA => Propenoyl-CoA. 3-Hydroxypropionyl-CoA <=> Propenoyl-CoA + H2O (R03045, EC 4.2.1.116). Catalysed by 3-hydroxypropionyl-coenzyme A dehydratase: LOK74_05175.
* (R)-Methylmalonyl-CoA <=> Succinyl-CoA (R00833, EC 5.4.99.2). Catalysed by methylmalonyl-CoA mutase, N-terminal domain: LOK74_10475.
* Acetoacetyl-CoA => Acetyl-CoA. 2 Acetyl-CoA <=> CoA + Acetoacetyl-CoA (R00238, EC 2.3.1.9). Catalysed by acetyl-CoA C-acetyltransferase: LOK74_11190, LOK74_11280, LOK74_13760, LOK74_19360, LOK74_19575.
* 10-Formyltetrahydrofolate => 5,10-Methenyltetrahydrofolate. 5,10-Methenyltetrahydrofolate + H2O <=> 10-Formyltetrahydrofolate + H+ (R01655, EC 3.5.4.9). Catalysed by methylenetetrahydrofolate dehydrogenase (NADP+) / methenyltetrahydrofolate cyclohydrolase: folD (LOK74_10620).
* 5,10-Methenyltetrahydrofolate => 5,10-Methylenetetrahydrofolate. 5,10-Methylenetetrahydrofolate + NADP+ <=> 5,10-Methenyltetrahydrofolate + NADPH (R01220, EC 1.5.1.5). Catalysed by methylenetetrahydrofolate dehydrogenase (NADP+) / methenyltetrahydrofolate cyclohydrolase: folD.
* Acetate => Acetyl-CoA. ATP + Acetate + CoA <=> AMP + Diphosphate + Acetyl-CoA (R00235, EC 6.2.1.1). Catalysed by acetyl-CoA synthetase: LOK74_04670, LOK74_08400, acsA (LOK74_11640).
